MapMan bin: Solute transport > carrier-mediated transport > APC superfamily > cation:chloride co-transporter (CCC)
Species: Setaria viridis
Database: MapMan bin assignment (PLAZA 5.0)
Identifier: 24.2.3.9
Parent bin: Solute transport > carrier-mediated transport > APC superfamily

Genes assigned to this bin (2):
- LOC117855916 (cation-chloride cotransporter 2)
- LOC117848289 (cation-chloride cotransporter 1)
